Disease: facial hemiatrophy
Species: Mus musculus
Database: Rat Genome Database disease ontology annotations
Description: A syndrome characterized by slowly progressive unilateral atrophy of facial subcutaneous fat, muscle tissue, skin, cartilage, and bone. The condition typically progresses over a period of 2-10 years and then stabilizes.
Identifier: DOID:1757
Synonyms: facial hemiatrophies; Facial Hemiatrophy of Romberg; hemifacial atrophies; Hemifacial Atrophy; Parry Romberg Disease; Parry Romberg Syndrome
Parent terms: is a facial nerve disease; is a syndrome; is a mouth disease
Evidence codes: ISO sequence orthology

Genes annotated directly (4):
- Ehmt1 (euchromatic histone methyltransferase 1): ISO from ClinVar PMID:25741868
- Dyrk1a (dual-specificity tyrosine phosphorylation regulated kinase 1a): ISO from ClinVar PMID:25741868
- Ube3b (ubiquitin protein ligase E3B): ISO from ClinVar PMID:25741868
- Ash1l (ASH1 like histone lysine methyltransferase): ISO from ClinVar PMID:25741868
